One subsystem of AGORA2 Dorea longicatena ERR2230069, a genome-scale metabolic model of Dorea longicatena ERR2230069, version 2.01: 3 reactions and 2 genes.

reaction | equation | compartment | EC | gene rule | PMID
4-Hydroxybutanoate:NAD+ oxidoreductase | 4-Hydroxybutanoate + NAD+ <-> H+ + NADH + Succinic semialdehyde | cytosol | 1.1.1.61 | ERR2230069.contigs.RAST.CDS.438 | -
Acetyl-CoA:acetoacetyl-CoA transferase, reversible | Acetoacetyl-CoA + Acetate <-> Acetoacetate + Acetyl-CoA | cytosol | 2.8.3.8 | unknown gene and ERR2230069.contigs.RAST.CDS.887 | -
Acetyl-CoA:butyrate-CoA transferase, reversible | Acetate + Butanoyl-CoA <-> Acetyl-CoA + Butyrate | cytosol | 2.8.3.8 | unknown gene and ERR2230069.contigs.RAST.CDS.887 | -

Genes: ERR2230069.contigs.RAST.CDS.438, ERR2230069.contigs.RAST.CDS.887

Subsystem: Butanoate metabolism